Organism: Beta vulgaris subsp. vulgaris
Source: MapMan bin assignment (MapMan store resource 534)

Component CAP-C/SMC4 (1):
bv2_046770_atcw

Component CAP-E2/SMC2 (1):
bv2_044710_ixdx

Components (5):
bv2_039030_gjzu bv4_093710_ihwc bv3_062660_ecfo bv4_088600_uoqg bv4_088610_kmwz

Components (3):
bv3_067040_qmhg, bv6_128120_yfds, bv_002970_mrqh

MapMan bin: Cell division > cell cycle organisation > chromatin condensation > condensin I/II complex
Identifier: 13.2.2.1
Parent bin: Cell division > cell cycle organisation > chromatin condensation
Child terms with annotated genes: Cell division > cell cycle organisation > chromatin condensation > condensin I/II complex > component CAP-C/SMC4 (1); Cell division > cell cycle organisation > chromatin condensation > condensin I/II complex > component CAP-E2/SMC2 (1); Cell division > cell cycle organisation > chromatin condensation > condensin I/II complex > condensin-I-specific components (5); Cell division > cell cycle organisation > chromatin condensation > condensin I/II complex > condensin-II-specific components (3)
